Fatty acid synthesis in Corynebacterium tuberculostearicum SK141
Subsystem of AGORA2 Corynebacterium tuberculostearicum SK141, a genome-scale metabolic model of Corynebacterium tuberculostearicum SK141, version 2.01. It holds 98 reactions and 7 genes.

- 10-methyl-3-oxo-undecanoyl-ACP + H+ + NADPH ⇌ 10-methyl-3-hydroxy-undecanoyl-ACP + NADP+ in the cytosol. 10-methyl-3-oxo-undecanoyl-ACPNADP+ oxidoreductase (EC 1.1.1.100), encoded by g.2253.peg.666.
- 12-methyl-3-oxo-tridecanoyl-ACP + H+ + NADPH ⇌ 12-methyl-3-hydroxy-tridecanoyl-ACP + NADP+ in the cytosol. 12-methyl-3-oxo-tridecanoyl-ACPNADP+ oxidoreductase (EC 1.1.1.100), encoded by g.2253.peg.666.
- 14-methyl-3-oxo-pentadecanoyl-ACP + H+ + NADPH ⇌ 14-methyl-3-hydroxy-pentadecanoyl-ACP + NADP+ in the cytosol. 14-methyl-3-oxo-pentadecanoyl-ACPNADP+ oxidoreductase (EC 1.1.1.100), encoded by g.2253.peg.666.
- 4-methyl-3-oxo-pentanoyl-ACP + H+ + NADPH ⇌ 4-methyl-3-hydroxy-pentanoyl-ACP + NADP+ in the cytosol. 4-methyl-3-oxo-pentanoyl-ACPNADP+ oxidoreductase (EC 1.1.1.100), encoded by g.2253.peg.666.
- 6-methyl-3-oxo-heptanoyl-ACP + H+ + NADPH ⇌ 6-methyl-3-hydroxy-heptanoyl-ACP + NADP+ in the cytosol. 6-methyl-3-oxo-heptanoyl-ACPNADP+ oxidoreductase (EC 1.1.1.100), encoded by g.2253.peg.666.
- 8-methyl-3-oxo-nonanoyl-ACP + H+ + NADPH ⇌ 8-methyl-3-hydroxy-nonanoyl-ACP + NADP+ in the cytosol. 8-methyl-3-oxo-nonanoyl-ACPNADP+ oxidoreductase (EC 1.1.1.100), encoded by g.2253.peg.666.
- 3-methylbutanoyl-ACP,isovaleryl-ACP + H+ + Malonyl-[acyl-carrier protein] → 5-methyl-3-oxo-hexanoyl-ACP + acyl carrier protein + CO2 in the cytosol. 3-methylbutanoyl-ACPmalonyl-[acyl-carrier-protein] C-acyltransferase (decarboxylating) (EC 2.3.1.41), no gene assigned.
- 5-methyl-3-oxo-hexanoyl-ACP + H+ + NADPH ⇌ 5-methyl-3-hydroxy-hexanoyl-ACP + NADP+ in the cytosol. 5-methyl-3-oxo-hexanoyl-ACPNADP+ oxidoreductase (EC 1.1.1.100), encoded by g.2253.peg.666.
- 5-methyl-3-hydroxy-hexanoyl-ACP → 5-methyl-trans-hex-2-enoyl-ACP + H2O in the cytosol. 5-methyl-3-hydroxy-hexanoyl-ACP hydro-lyase (EC 4.2.1.59), no gene assigned.
- 5-methyl-trans-hex-2-enoyl-ACP + H+ + NADH → 5-methyl-hexanoyl-ACP + NAD+ in the cytosol. 5-methyl-trans-hex-2-enoyl-ACPNAD+ oxidoreductase (A-specific) (EC 1.3.1.9), no gene assigned.
- 5-methyl-hexanoyl-ACP + H+ + Malonyl-[acyl-carrier protein] → 7-methyl-3-oxo-octanoyl-ACP + acyl carrier protein + CO2 in the cytosol. 5-methyl-hexanoyl-ACPmalonyl-[acyl-carrier-protein] C-acyltransferase (decarboxylating) (EC 2.3.1.41), no gene assigned.
- 7-methyl-3-oxo-octanoyl-ACP + H+ + NADPH ⇌ 7-methyl-3-hydroxy-octanoyl-ACP + NADP+ in the cytosol. 7-methyl-3-oxo-octanoyl-ACPNADP+ oxidoreductase (EC 1.1.1.100), encoded by g.2253.peg.666.
- 7-methyl-3-hydroxy-octanoyl-ACP → 7-methyl-trans-oct-2-enoyl-ACP + H2O in the cytosol. 7-methyl-3-hydroxy-octanoyl-ACP hydro-lyase (EC 4.2.1.59), no gene assigned.
- 7-methyl-trans-oct-2-enoyl-ACP + H+ + NADH → 7-methyl-octanoyl-ACP + NAD+ in the cytosol. 7-methyl-trans-oct-2-enoyl-ACPNAD+ oxidoreductase (A-specific) (EC 1.3.1.9), no gene assigned.
- 7-methyl-octanoyl-ACP + H+ + Malonyl-[acyl-carrier protein] → 9-methyl-3-oxo-decanoyl-ACP + acyl carrier protein + CO2 in the cytosol. 7-methyl-octanoyl-ACPmalonyl-[acyl-carrier-protein] C-acyltransferase (decarboxylating) (EC 2.3.1.41), no gene assigned.
- 9-methyl-3-oxo-decanoyl-ACP + H+ + NADPH ⇌ 9-methyl-3-hydroxy-decanoyl-ACP + NADP+ in the cytosol. 9-methyl-3-oxo-decanoyl-ACPNADP+ oxidoreductase (EC 1.1.1.100), encoded by g.2253.peg.666.
- 9-methyl-3-hydroxy-decanoyl-ACP → 9-methyl-trans-dec-2-enoyl-ACP + H2O in the cytosol. 9-methyl-3-hydroxy-decanoyl-ACP hydro-lyase (EC 4.2.1.59), no gene assigned.
- 9-methyl-trans-dec-2-enoyl-ACP + H+ + NADH → 9-methyl-decanoyl-ACP + NAD+ in the cytosol. 9-methyl-trans-dec-2-enoyl-ACPNAD+ oxidoreductase (A-specific) (EC 1.3.1.9), no gene assigned.
- 9-methyl-decanoyl-ACP + H+ + Malonyl-[acyl-carrier protein] → 11-methyl-3-oxo-dodecanoyl-ACP + acyl carrier protein + CO2 in the cytosol. 9-methyl-decanoyl-ACPmalonyl-[acyl-carrier-protein] C-acyltransferase (decarboxylating) (EC 2.3.1.41), no gene assigned.
- 11-methyl-3-oxo-dodecanoyl-ACP + H+ + NADPH ⇌ 11-methyl-3-hydroxy-dodecanoyl-ACP + NADP+ in the cytosol. 11-methyl-3-oxo-dodecanoyl-ACPNADP+ oxidoreductase (EC 1.1.1.100), encoded by g.2253.peg.666.
- 11-methyl-3-hydroxy-dodecanoyl-ACP → 11-methyl-trans-dodec-2-enoyl-ACP + H2O in the cytosol. 11-methyl-3-hydroxy-dodecanoyl-ACP hydro-lyase (EC 4.2.1.59), no gene assigned.
- 11-methyl-trans-dodec-2-enoyl-ACP + H+ + NADH → 11-methyl-dodecanoyl-ACP + NAD+ in the cytosol. 11-methyl-trans-dodec-2-enoyl-ACPNAD+ oxidoreductase (A-specific) (EC 1.3.1.9), no gene assigned.
- 11-methyl-dodecanoyl-ACP + H+ + Malonyl-[acyl-carrier protein] → 13-methyl-3-oxo-tetra-decanoyl-ACP + acyl carrier protein + CO2 in the cytosol. 11-methyl-dodecanoyl-ACPmalonyl-[acyl-carrier-protein] C-acyltransferase (decarboxylating) (EC 2.3.1.41), no gene assigned.
- 13-methyl-3-oxo-tetra-decanoyl-ACP + H+ + NADPH ⇌ 13-methyl-3-hydroxy-tetra-decanoyl-ACP + NADP+ in the cytosol. 13-methyl-3-oxo-tetra-decanoyl-ACPNADP+ oxidoreductase (EC 1.1.1.100), encoded by g.2253.peg.666.
- 13-methyl-3-hydroxy-tetra-decanoyl-ACP → 13-methyl-trans-tetra-dec-2-enoyl-ACP + H2O in the cytosol. 13-methyl-3-hydroxy-tetra-decanoyl-ACP hydro-lyase (EC 4.2.1.59), no gene assigned.
- 13-methyl-trans-tetra-dec-2-enoyl-ACP + H+ + NADH → 13-methyl-tetra-decanoyl-ACP + NAD+ in the cytosol. 13-methyl-trans-tetra-dec-2-enoyl-ACPNAD+ oxidoreductase (A-specific) (EC 1.3.1.9), no gene assigned.
- 13-methyl-tetra-decanoyl-ACP + H+ + Malonyl-[acyl-carrier protein] → 15-methyl-3-oxo-hexa-decanoyl-ACP + acyl carrier protein + CO2 in the cytosol. 13-methyl-tetra-decanoyl-ACPmalonyl-[acyl-carrier-protein] C-acyltransferase (decarboxylating) (EC 2.3.1.41), no gene assigned.
- 15-methyl-3-oxo-hexa-decanoyl-ACP + H+ + NADPH ⇌ 15-methyl-3-hydroxy-hexa-decanoyl-ACP + NADP+ in the cytosol. 15-methyl-3-oxo-hexa-decanoyl-ACPNADP+ oxidoreductase (EC 1.1.1.100), encoded by g.2253.peg.666.
- 15-methyl-3-hydroxy-hexa-decanoyl-ACP → 15-methyl-trans-hexa-dec-2-enoyl-ACP + H2O in the cytosol. 15-methyl-3-hydroxy-hexa-decanoyl-ACP hydro-lyase (EC 4.2.1.59), no gene assigned.
- 15-methyl-trans-hexa-dec-2-enoyl-ACP + H+ + NADH → 15-methyl-hexa-decanoyl-ACP + NAD+ in the cytosol. 15-methyl-trans-hexa-dec-2-enoyl-ACPNAD+ oxidoreductase (A-specific) (EC 1.3.1.9), no gene assigned.
- 2-methylbutanoyl-ACP,2-methylbutyryl-ACP + H+ + Malonyl-[acyl-carrier protein] → 4-methyl-3-oxo-hexanoyl-ACP + acyl carrier protein + CO2 in the cytosol. 4-methyl-3-oxo-hexanoyl-ACPmalonyl-[acyl-carrier-protein] C-acyltransferase (decarboxylating) (EC 2.3.1.41), no gene assigned.
- 4-methyl-3-oxo-hexanoyl-ACP + H+ + NADPH ⇌ 4-methyl-3-hydroxy-hexanoyl-ACP + NADP+ in the cytosol. 4-methyl-3-oxo-hexanoyl-ACPNADP+ oxidoreductase (EC 1.1.1.100), encoded by g.2253.peg.666.
- 4-methyl-3-hydroxy-hexanoyl-ACP → 4-methyl-trans-hex-2-enoyl-ACP + H2O in the cytosol. 4-methyl-3-hydroxy-hexanoyl-ACP hydro-lyase (EC 4.2.1.59), no gene assigned.
- 4-methyl-trans-hex-2-enoyl-ACP + H+ + NADH → 4-methyl-hexanoyl-ACP + NAD+ in the cytosol. 4-methyl-trans-hex-2-enoyl-ACPNAD+ oxidoreductase (A-specific) (EC 1.3.1.9), no gene assigned.
- 4-methyl-hexanoyl-ACP + H+ + Malonyl-[acyl-carrier protein] → 6-methyl-3-oxo-octanoyl-ACP + acyl carrier protein + CO2 in the cytosol. 4-methyl-hexanoyl-ACPmalonyl-[acyl-carrier-protein] C-acyltransferase (decarboxylating) (EC 2.3.1.41), no gene assigned.
- 6-methyl-3-oxo-octanoyl-ACP + H+ + NADPH ⇌ 6-methyl-3-hydroxy-octanoyl-ACP + NADP+ in the cytosol. 6-methyl-3-oxo-octanoyl-ACPNADP+ oxidoreductase (EC 1.1.1.100), encoded by g.2253.peg.666.
- 6-methyl-3-hydroxy-octanoyl-ACP → 6-methyl-trans-oct-2-enoyl-ACP + H2O in the cytosol. 6-methyl-3-hydroxy-octanoyl-ACP hydro-lyase (EC 4.2.1.59), no gene assigned.
- 6-methyl-trans-oct-2-enoyl-ACP + H+ + NADH → 6-methyl-octanoyl-ACP + NAD+ in the cytosol. 6-methyl-trans-oct-2-enoyl-ACPNAD+ oxidoreductase (A-specific) (EC 1.3.1.9), no gene assigned.
- 6-methyl-octanoyl-ACP + H+ + Malonyl-[acyl-carrier protein] → 8-methyl-3-oxo-decanoyl-ACP + acyl carrier protein + CO2 in the cytosol. 6-methyl-octanoyl-ACPmalonyl-[acyl-carrier-protein] C-acyltransferase (decarboxylating) (EC 2.3.1.41), no gene assigned.
- 8-methyl-3-oxo-decanoyl-ACP + H+ + NADPH ⇌ 8-methyl-3-hydroxy-decanoyl-ACP + NADP+ in the cytosol. 8-methyl-3-oxo-decanoyl-ACPNADP+ oxidoreductase (EC 1.1.1.100), encoded by g.2253.peg.666.
- 8-methyl-3-hydroxy-decanoyl-ACP → 8-methyl-trans-dec-2-enoyl-ACP + H2O in the cytosol. 8-methyl-3-hydroxy-decanoyl-ACP hydro-lyase (EC 4.2.1.59), no gene assigned.
- 8-methyl-trans-dec-2-enoyl-ACP + H+ + NADH → 8-methyl-decanoyl-ACP + NAD+ in the cytosol. 8-methyl-trans-dec-2-enoyl-ACPNAD+ oxidoreductase (A-specific) (EC 1.3.1.9), no gene assigned.
- 8-methyl-decanoyl-ACP + H+ + Malonyl-[acyl-carrier protein] → 10-methyl-3-oxo-dodecanoyl-ACP + acyl carrier protein + CO2 in the cytosol. 8-methyl-decanoyl-ACPmalonyl-[acyl-carrier-protein] C-acyltransferase (decarboxylating) (EC 2.3.1.41), no gene assigned.
- 10-methyl-3-oxo-dodecanoyl-ACP + H+ + NADPH ⇌ 10-methyl-3-hydroxy-dodecanoyl-ACP + NADP+ in the cytosol. 10-methyl-3-oxo-dodecanoyl-ACPNADP+ oxidoreductase (EC 1.1.1.100), encoded by g.2253.peg.666.
- 10-methyl-3-hydroxy-dodecanoyl-ACP → 10-methyl-trans-dodec-2-enoyl-ACP + H2O in the cytosol. 10-methyl-3-hydroxy-dodecanoyl-ACP hydro-lyase (EC 4.2.1.59), no gene assigned.
- 10-methyl-trans-dodec-2-enoyl-ACP + H+ + NADH → 10-methyl-dodecanoyl-ACP + NAD+ in the cytosol. 10-methyl-trans-dodec-2-enoyl-ACPNAD+ oxidoreductase (A-specific) (EC 1.3.1.9), no gene assigned.
- 10-methyl-dodecanoyl-ACP + H+ + Malonyl-[acyl-carrier protein] → 12-methyl-3-oxo-tetra-decanoyl-ACP + acyl carrier protein + CO2 in the cytosol. 10-methyl-dodecanoyl-ACPmalonyl-[acyl-carrier-protein] C-acyltransferase (decarboxylating) (EC 2.3.1.41), no gene assigned.
- 12-methyl-3-oxo-tetra-decanoyl-ACP + H+ + NADPH ⇌ 12-methyl-3-hydroxy-tetra-decanoyl-ACP + NADP+ in the cytosol. 12-methyl-3-oxo-tetra-decanoyl-ACPNADP+ oxidoreductase (EC 1.1.1.100), encoded by g.2253.peg.666.
- 12-methyl-3-hydroxy-tetra-decanoyl-ACP → 12-methyl-trans-tetra-dec-2-enoyl-ACP + H2O in the cytosol. 12-methyl-3-hydroxy-tetra-decanoyl-ACP hydro-lyase (EC 4.2.1.59), no gene assigned.
- 12-methyl-trans-tetra-dec-2-enoyl-ACP + H+ + NADH → 12-methyl-tetra-decanoyl-ACP + NAD+ in the cytosol. 12-methyl-trans-tetra-dec-2-enoyl-ACPNAD+ oxidoreductase (A-specific) (EC 1.3.1.9), no gene assigned.
- 12-methyl-tetra-decanoyl-ACP + H+ + Malonyl-[acyl-carrier protein] → 14-methyl-3-oxo-hexa-decanoyl-ACP + acyl carrier protein + CO2 in the cytosol. 12-methyl-tetra-decanoyl-ACPmalonyl-[acyl-carrier-protein] C-acyltransferase (decarboxylating) (EC 2.3.1.41), no gene assigned.
- 14-methyl-3-oxo-hexa-decanoyl-ACP + H+ + NADPH ⇌ 14-methyl-3-hydroxy-hexa-decanoyl-ACP + NADP+ in the cytosol. 14-methyl-3-oxo-hexa-decanoyl-ACPNADP+ oxidoreductase (EC 1.1.1.100), encoded by g.2253.peg.666.
- 14-methyl-3-hydroxy-hexa-decanoyl-ACP → 14-methyl-trans-hexa-dec-2-enoyl-ACP + H2O in the cytosol. 14-methyl-3-hydroxy-hexa-decanoyl-ACP hydro-lyase (EC 4.2.1.59), no gene assigned.
- 14-methyl-trans-hexa-dec-2-enoyl-ACP + H+ + NADH → 14-methyl-hexa-decanoyl-ACP + NAD+ in the cytosol. 14-methyl-trans-hexa-dec-2-enoyl-ACPNAD+ oxidoreductase (A-specific) (EC 1.3.1.9), no gene assigned.
- H+ + NADH + trans-3-cis-5-dodecenoyl-[acyl-carrier protein] → cis-dodec-5-enoyl-[acyl-carrier protein] (n-C12:1) + NAD+ in the cytosol. enoyl-[acyl-carrier-protein] reductase (NADH) (n-C12:1) (EC 1.3.1.9), no gene assigned.
- ATP + CoA + tetradecanoate (n-C14:0) ⇌ AMP + Diphosphate + Tetradecanoyl-CoA (n-C14:0CoA) in the cytosol. fatty-acid--CoA ligase (tetradecanoate), encoded by g.2253.peg.1266 or g.2253.peg.1072 or g.2253.peg.1031 or g.2253.peg.1061 or g.2253.peg.1664 or g.2253.peg.1780.
- ATP + CoA + Hexadecanoate (n-C16:0) → AMP + Palmitoyl-CoA (n-C16:0CoA) + Diphosphate in the cytosol. C160 Fatty Acid Activation (EC 6.2.1.3), encoded by g.2253.peg.1266 or g.2253.peg.1072 or g.2253.peg.1031 or g.2253.peg.1061 or g.2253.peg.1664 or g.2253.peg.1780.
- ATP + CoA + Hexadecenoate (n-C16:1) ⇌ AMP + Hexadecenoyl-CoA (n-C16:1CoA) + Diphosphate in the cytosol. Fatty-Acid- Coenzyme A Ligase (Hexadecenoate), encoded by g.2253.peg.1780 or g.2253.peg.1664 or g.2253.peg.1061 or g.2253.peg.1031 or g.2253.peg.1072 or g.2253.peg.1266.
- ATP + CoA + octadecanoate (n-C18:0) → AMP + Diphosphate + Stearoyl-CoA (n-C18:0CoA) in the cytosol. C180 Fatty Acid Activation (EC 6.2.1.3), encoded by g.2253.peg.1266 or g.2253.peg.1031 or g.2253.peg.1072 or g.2253.peg.1664 or g.2253.peg.1061 or g.2253.peg.1780.
- ATP + CoA + octadecenoate (n-C18:1) → AMP + Octadecenoyl-CoA (n-C18:1CoA) + Diphosphate in the cytosol. C181 Fatty Acid Activation (EC 6.2.1.3), encoded by g.2253.peg.1031 or g.2253.peg.1072 or g.2253.peg.1266 or g.2253.peg.1780 or g.2253.peg.1664 or g.2253.peg.1061.
- ATP + CoA + Fatty acid (Anteiso-C15:0) ⇌ fa4coa,Anteiso-C15:0 CoA Anteisopentadecanoyl-CoA + AMP + Diphosphate in the cytosol. fatty-acid--CoA ligase (ANTEISO15) (EC 6.2.1.3), encoded by g.2253.peg.1031 or g.2253.peg.1072 or g.2253.peg.1266 or g.2253.peg.1780 or g.2253.peg.1664 or g.2253.peg.1061.
- ATP + CoA + Fatty acid (Anteiso-C17:0) ⇌ fa12coa,Anteiso-C17:0 CoA Anteisoheptadecanoyl-CoA + AMP + Diphosphate in the cytosol. fatty-acid--CoA ligase (ANTEISO17) (EC 6.2.1.3), encoded by g.2253.peg.1266 or g.2253.peg.1072 or g.2253.peg.1031 or g.2253.peg.1061 or g.2253.peg.1664 or g.2253.peg.1780.
- ATP + CoA + Fatty acid (Iso-C14:0) ⇌ AMP + fa1coa,Iso-C14:0 CoA Isotetradecanoyl-CoA + Diphosphate in the cytosol. fatty-acid--CoA ligase (ISO14) (EC 6.2.1.3), encoded by g.2253.peg.1072 or g.2253.peg.1031 or g.2253.peg.1266 or g.2253.peg.1780 or g.2253.peg.1061 or g.2253.peg.1664.
- ATP + CoA + Fatty acid (Iso-C15:0) ⇌ AMP + fa3coa,Iso-C15:0 CoA Isopentadecanoyl-CoA + Diphosphate in the cytosol. fatty-acid--CoA ligase (ISO15) (EC 6.2.1.3), encoded by g.2253.peg.1780 or g.2253.peg.1664 or g.2253.peg.1061 or g.2253.peg.1031 or g.2253.peg.1072 or g.2253.peg.1266.
- ATP + CoA + Fatty acid (iso-C16:0) ⇌ AMP + fa6coa,Iso-C16:0 CoA Isohexadecanoyl-CoA + Diphosphate in the cytosol. fatty-acid--CoA ligase (ISO16) (EC 6.2.1.3), encoded by g.2253.peg.1780 or g.2253.peg.1061 or g.2253.peg.1664 or g.2253.peg.1072 or g.2253.peg.1031 or g.2253.peg.1266.
- ATP + CoA + Fatty acid (Iso-C17:0) ⇌ AMP + fa11coa, Iso-C17:0 CoA Isoheptadecanoyl-CoA + Diphosphate in the cytosol. fatty-acid--CoA ligase (ISO17) (EC 6.2.1.3), encoded by g.2253.peg.1266 or g.2253.peg.1072 or g.2253.peg.1031 or g.2253.peg.1061 or g.2253.peg.1664 or g.2253.peg.1780.
- Acetyl-ACP + H+ + Malonyl-[acyl-carrier protein] → acyl carrier protein + Acetoacetyl-ACP + CO2 in the cytosol. beta-ketoacyl-ACP synthase (EC 2.3.1.41), no gene assigned.
- Acetoacetyl-ACP + H+ + NADPH ⇌ (3R)-3-Hydroxyacyl-[acyl-carrier protein] + NADP+ in the cytosol. 3-oxoacyl-[acyl-carrier-protein] reductase (n-C4:0) (EC 1.1.1.100), encoded by g.2253.peg.666.
- (3R)-3-Hydroxyacyl-[acyl-carrier protein] → But-2-enoyl-[acyl-carrier protein] + H2O in the cytosol. 3-hydroxyacyl-[acyl-carrier-protein] dehydratase (n-C4:0) (EC 4.2.1.59), no gene assigned.
- But-2-enoyl-[acyl-carrier protein] + H+ + NADH → Butyryl-ACP (n-C4:0ACP) + NAD+ in the cytosol. enoyl-[acyl-carrier-protein] reductase (NADH) (n-C4:0) (EC 1.3.1.9), no gene assigned.
- Butyryl-ACP (n-C4:0ACP) + H+ + Malonyl-[acyl-carrier protein] → 3-Oxohexanoyl-[acyl-carrier protein] + acyl carrier protein + CO2 in the cytosol. 3-oxoacyl-[acyl-carrier-protein] synthase (n-C6:0) (EC 2.3.1.41), no gene assigned.
- 3-Oxohexanoyl-[acyl-carrier protein] + H+ + NADPH ⇌ (R)-3-Hydroxyhexanoyl-[acyl-carrier protein] + NADP+ in the cytosol. 3-oxoacyl-[acyl-carrier-protein] reductase (n-C6:0) (EC 1.1.1.100), encoded by g.2253.peg.666.
- (R)-3-Hydroxyhexanoyl-[acyl-carrier protein] → H2O + trans-Hex-2-enoyl-[acyl-carrier protein] in the cytosol. 3-hydroxyacyl-[acyl-carrier-protein] dehydratase (n-C6:0) (EC 4.2.1.59), no gene assigned.
- H+ + NADH + trans-Hex-2-enoyl-[acyl-carrier protein] → Hexanoyl-ACP (n-C6:0ACP) + NAD+ in the cytosol. enoyl-[acyl-carrier-protein] reductase (NADH) (n-C6:0) (EC 1.3.1.9), no gene assigned.
- H+ + Hexanoyl-ACP (n-C6:0ACP) + Malonyl-[acyl-carrier protein] → 3-Oxooctanoyl-[acyl-carrier protein] + acyl carrier protein + CO2 in the cytosol. 3-oxoacyl-[acyl-carrier-protein] synthase (n-C8:0) (EC 2.3.1.41), no gene assigned.
- 3-Oxooctanoyl-[acyl-carrier protein] + H+ + NADPH ⇌ (R)-3-Hydroxyoctanoyl-[acyl-carrier protein] + NADP+ in the cytosol. 3-oxoacyl-[acyl-carrier-protein] reductase (n-C8:0) (EC 1.1.1.100), encoded by g.2253.peg.666.
- (R)-3-Hydroxyoctanoyl-[acyl-carrier protein] → H2O + trans-Oct-2-enoyl-[acyl-carrier protein] in the cytosol. 3-hydroxyacyl-[acyl-carrier-protein] dehydratase (n-C8:0) (EC 4.2.1.59), no gene assigned.
- H+ + NADH + trans-Oct-2-enoyl-[acyl-carrier protein] → NAD+ + Octanoyl-ACP (n-C8:0ACP) in the cytosol. enoyl-[acyl-carrier-protein] reductase (NADH) (n-C8:0) (EC 1.3.1.9), no gene assigned.
- H+ + Malonyl-[acyl-carrier protein] + Octanoyl-ACP (n-C8:0ACP) → 3-Oxodecanoyl-[acyl-carrier protein] + acyl carrier protein + CO2 in the cytosol. 3-oxoacyl-[acyl-carrier-protein] synthase (n-C10:0) (EC 2.3.1.41), no gene assigned.
- 3-Oxodecanoyl-[acyl-carrier protein] + H+ + NADPH ⇌ (R)-3-Hydroxydecanoyl-[acyl-carrier protein] + NADP+ in the cytosol. 3-oxoacyl-[acyl-carrier-protein] reductase (n-C10:0) (EC 1.1.1.100), encoded by g.2253.peg.666.
- (R)-3-Hydroxydecanoyl-[acyl-carrier protein] → H2O + trans-Dec-2-enoyl-[acyl-carrier protein] in the cytosol. 3-hydroxyacyl-[acyl-carrier-protein] dehydratase (n-C10:0) (EC 4.2.1.59), no gene assigned.
- H+ + NADH + trans-Dec-2-enoyl-[acyl-carrier protein] → Decanoyl-ACP (n-C10:0ACP) + NAD+ in the cytosol. enoyl-[acyl-carrier-protein] reductase (NADH) (n-C10:0) (EC 1.3.1.9), no gene assigned.
- Decanoyl-ACP (n-C10:0ACP) + H+ + Malonyl-[acyl-carrier protein] → 3-Oxododecanoyl-[acyl-carrier protein] + acyl carrier protein + CO2 in the cytosol. 3-oxoacyl-[acyl-carrier-protein] synthase (n-C12:0) (EC 2.3.1.41), no gene assigned.
- 3-Oxododecanoyl-[acyl-carrier protein] + H+ + NADPH ⇌ (R)-3-Hydroxydodecanoyl-[acyl-carrier protein] + NADP+ in the cytosol. 3-oxoacyl-[acyl-carrier-protein] reductase (n-C12:0) (EC 1.1.1.100), encoded by g.2253.peg.666.
- (R)-3-Hydroxydodecanoyl-[acyl-carrier protein] → H2O + trans-Dodec-2-enoyl-[acyl-carrier protein] in the cytosol. 3-hydroxyacyl-[acyl-carrier-protein] dehydratase (n-C12:0) (EC 4.2.1.59), no gene assigned.
- H+ + NADH + trans-Dodec-2-enoyl-[acyl-carrier protein] → Dodecanoyl-ACP (n-C12:0ACP) + NAD+ in the cytosol. enoyl-[acyl-carrier-protein] reductase (NADH) (n-C12:0) (EC 1.3.1.9), no gene assigned.
- Dodecanoyl-ACP (n-C12:0ACP) + H+ + Malonyl-[acyl-carrier protein] → 3-Oxotetradecanoyl-[acyl-carrier protein] + acyl carrier protein + CO2 in the cytosol. 3-oxoacyl-[acyl-carrier-protein] synthase (n-C14:0) (EC 2.3.1.41), no gene assigned.
- 3-Oxotetradecanoyl-[acyl-carrier protein] + H+ + NADPH ⇌ (R)-3-Hydroxytetradecanoyl-[acyl-carrier protein] + NADP+ in the cytosol. 3-oxoacyl-[acyl-carrier-protein] reductase (n-C14:0) (EC 1.1.1.100), encoded by g.2253.peg.666.
- (R)-3-Hydroxytetradecanoyl-[acyl-carrier protein] → H2O + trans-Tetradec-2-enoyl-[acyl-carrier protein] in the cytosol. 3-hydroxyacyl-[acyl-carrier-protein] dehydratase (n-C14:0) (EC 4.2.1.59), no gene assigned.
- H+ + NADH + trans-Tetradec-2-enoyl-[acyl-carrier protein] → Myristoyl-ACP (n-C14:0ACP) + NAD+ in the cytosol. enoyl-[acyl-carrier-protein] reductase (NADH) (n-C14:0) (EC 1.3.1.9), no gene assigned.
- H+ + Malonyl-[acyl-carrier protein] + Myristoyl-ACP (n-C14:0ACP) → 3-Oxohexadecanoyl-[acyl-carrier protein] + acyl carrier protein + CO2 in the cytosol. 3-oxoacyl-[acyl-carrier-protein] synthase (n-C16:0) (EC 2.3.1.41), no gene assigned.
- 3-Oxohexadecanoyl-[acyl-carrier protein] + H+ + NADPH ⇌ R-3-hydroxypalmitoyl-[acyl-carrier protein] + NADP+ in the cytosol. 3-oxoacyl-[acyl-carrier-protein] reductase (n-C16:0) (EC 1.1.1.100), encoded by g.2253.peg.666.
- R-3-hydroxypalmitoyl-[acyl-carrier protein] → H2O + trans-Hexadec-2-enoyl-[acyl-carrier protein] in the cytosol. 3-hydroxyacyl-[acyl-carrier-protein] dehydratase (n-C16:0) (EC 4.2.1.59), no gene assigned.
- H+ + NADH + trans-Hexadec-2-enoyl-[acyl-carrier protein] → NAD+ + Palmitoyl-ACP (n-C16:0ACP) in the cytosol. enoyl-[acyl-carrier-protein] reductase (NADH) (n-C16:0) (EC 1.3.1.9), no gene assigned.
- H+ + Malonyl-[acyl-carrier protein] + Palmitoyl-ACP (n-C16:0ACP) → 3-Oxooctadecanoyl-[acyl-carrier protein] + acyl carrier protein + CO2 in the cytosol. 3-oxoacyl-[acyl-carrier-protein] synthase (n-C18:0) (EC 2.3.1.41), no gene assigned.
- 3-Oxooctadecanoyl-[acyl-carrier protein] + H+ + NADPH ⇌ (R)-3-Hydroxyoctadecanoyl-[acyl-carrier protein] + NADP+ in the cytosol. 3-oxoacyl-[acyl-carrier-protein] reductase (n-C18:0) (EC 1.1.1.100), encoded by g.2253.peg.666.
- (R)-3-Hydroxyoctadecanoyl-[acyl-carrier protein] → H2O + trans-octadec-2-enoyl-[acyl-carrier protein] in the cytosol. 3-hydroxyacyl-[acyl-carrier-protein] dehydratase (n-C18:0) (EC 4.2.1.59), no gene assigned.
- H+ + NADH + trans-octadec-2-enoyl-[acyl-carrier protein] → NAD+ + Octadecanoyl-ACP (n-C18:0ACP) in the cytosol. enoyl-[acyl-carrier-protein] reductase (NADH) (n-C18:0) (EC 1.3.1.9), no gene assigned.

Genes: g.2253.peg.666, g.2253.peg.1266, g.2253.peg.1072, g.2253.peg.1031, g.2253.peg.1061, g.2253.peg.1664, g.2253.peg.1780